Transport, Outer Membrane in Bacillus cellulosilyticus DSM 2522
Subsystem of EMBL GEMs Bacillus cellulosilyticus DSM 2522, a genome-scale metabolic model of Bacillus cellulosilyticus DSM 2522. It holds 12 reactions and 2 genes.
The model file names no subsystems; reactions are grouped by the subsystem or pathway that their identifiers have in BiGG, VMH, KEGG or MetaCyc, so a group may be only a fragment of its pathway.

1. Ketogluconate transport via diffusion  extracellular to periplasm
   2-Dehydro-D-gluconate [extracellular space] <-> 2-Dehydro-D-gluconate [periplasm]

2. 3-methylbutanoic acid transport via diffusion (extracellular to periplasm)
   3-Methylbutanoic acid [extracellular space] <-> 3-Methylbutanoic acid [periplasm]
   Genes: WP_013487873.1

3. 3OXOADPt LPAREN ex RPAREN
   3-Oxoadipate [extracellular space] <-> 3-Oxoadipate [periplasm]

4. 4-hydroxybenzaldehyde transport via diffusion (extracellular to periplasm)
   4-Hydroxybenzaldehyde [extracellular space] <-> 4-Hydroxybenzaldehyde [periplasm]
   Genes: WP_013487873.1

5. Butanol transport via diffusion (extracellular to periplasm)
   Butanol [extracellular space] <-> Butanol [periplasm]
   Genes: WP_013487873.1

6. Benzaldehyde transport via diffusion (Extra-organism to periplasm)
   Benzaldehyde [periplasm] <-> Benzaldehyde [extracellular space]
   Genes: WP_013487873.1

7. Fe-enterobactin transport via ton system (extracellular)
   Fe-enterobactin [extracellular space] + H+ [periplasm] -> H+ [cytosol] + Fe-enterobactin [periplasm]

8. Guanine transport via diffusion (extracellular to periplasm)
   Guanine [extracellular space] <-> Guanine [periplasm]
   Genes: WP_013487873.1

9. 4-hydroxyphenylacetate transport via diffusion (extracellular to periplasm)
   4-Hydroxyphenylacetate [extracellular space] <-> 4-Hydroxyphenylacetate [periplasm]
   Genes: WP_013487105.1

10. Oxalate:Formate antiporter (extracellular to periplasm)
   Oxalate [extracellular space] <-> Oxalate [periplasm]
   Genes: WP_013487873.1

11. Protoheme transport irreversible out via diffusion (periplasm to extracellular)
   Protoheme [periplasm] -> Protoheme [extracellular space]

12. Toluene  outer membrane porin transport
   Toluene [extracellular space] <-> Toluene [periplasm]
   Genes: WP_013487873.1

Genes: WP_013487873.1, WP_013487105.1